# RNA processing > organelle machinery > post-transcriptional gene expression regulation > plastidial mRNA chaperone (RLSB/BSF)

Organism: Miscanthus sinensis
Source: MapMan bin assignment (PLAZA 5.0)

Genes assigned to this bin (3):
- Misin05G182100
- Misin06G184500
- Misin16G213600

Identifier: 16.11.5.1
Parent bin: RNA processing > organelle machinery > post-transcriptional gene expression regulation
